Organism: Actinomadura pelletieri DSM 43383. Proteins placed by automatic annotation (unreviewed entries).

Sub-pathway: acetyl-CoA from acetate
Step 1 of 2: acetate kinase (EC 2.7.2.1). Genes: ackA (BZB76_5497, A0A495QGH2), ackA (BZB76_4931, A0A495QJ95)
  acetate + ATP = acetyl phosphate + ADP [RHEA:11352]

Pathway: acetyl-CoA biosynthesis (metabolic intermediate biosynthesis) in Actinomadura pelletieri DSM 43383.
